6-hydroxymethyl-dihydropterin diphosphate biosynthesis III (Chlamydia) in Cladosiphon okamuranus
Subsystem of cokagem C.okamuranus carotenoid curated, a genome-scale metabolic model of Cladosiphon okamuranus. It holds 4 reactions and 57 genes.

- 7,8-dihydroneopterin 3'-phosphate + H2O -> 7,8-dihydroneopterin + phosphate in the cytosol. Dihydroneopterin monophosphate dephosphorylase, encoded by (g3444.t1) or (g8054.t1) or (g16483.t1) or (g3638.t1) or (g8640.t1) or (g17048.t1) or (g5584.t1) or (g14101.t1) or (g7092.t1) or (g8214.t1) or (g8058.t1) or (g15171.t1) or (g6982.t1) or (g9411.t1) or (g11229.t1) or (g3905.t1) or (g7247.t1) or (g9646.t1) or (g18054.t1) or (g11714.t1) or (g3312.t1) or (g9684.t1) or (g5541.t1) or (g16107.t1) or (g10244.t1) or (g3631.t1) or (g16837.t1) or (g8511.t1) or (g10487.t1) or (g3295.t1) or (g17021.t1) or (g17021.t2) or (g16599.t1) or (g16599.t2) or (g7265.t2) or (g7265.t1) or (g13668.t3) or (g13668.t2) or (g13668.t1) or (g13668.t4) or (g13668.t5) or (g7825.t1) or (g11426.t1) or (g8862.t1) or (g16818.t1) or (g9683.t1) or (g18262.t1) or (g11201.t1) or (g7979.t1) or (g7979.t2) or (g18325.t1) or (g8517.t1).
- 7,8-dihydroneopterin -> 6-(hydroxymethyl)-7,8-dihydropterin + glycolaldehyde in the cytosol. dihydroneopterin aldolase, encoded by (g5396.t1) or (g5396.t2).
- ATP + 6-(hydroxymethyl)-7,8-dihydropterin -> (7,8-dihydropterin-6-yl)methyl diphosphate + H+ + AMP in the cytosol. 2-amino-4-hydroxy-6-hydroxymethyldihydropteridine diphosphokinase, encoded by (g5396.t1) or (g5396.t2).
- GTP + 3 H2O -> formate + 2,5-diamino-6-(5-phospho-D-ribosylamino)pyrimidin-4(3H)-one + 2 H+ + diphosphate in the cytosol. GTP cyclohydrolase, encoded by (g9226.t1) or (g16096.t1) or (g9777.t1).